A KEGG organism pathway
Organism: Tenericutes bacterium MZ-XQ (Prokaryotes > Bacteria > Mycoplasmatota > unclassified Tenericutes)
Derived from the reference map by orthology, which does not show that the pathway is active here.

## Reaction sequence 1
(1) D-Fructose 6-phosphate => D-Glucosamine 6-phosphate. L-Glutamine + D-Fructose 6-phosphate <=> L-Glutamate + D-Glucosamine 6-phosphate (R00768, EC 2.6.1.16). Catalysed by glutamine---fructose-6-phosphate transaminase (isomerizing): BK011_02075.
(2) D-Glucosamine 6-phosphate <=> alpha-D-Glucosamine 1-phosphate. alpha-D-Glucosamine 1-phosphate <=> D-Glucosamine 6-phosphate (R02060, EC 5.4.2.10). Catalysed by phosphoglucosamine mutase: BK011_02070.
(3) alpha-D-Glucosamine 1-phosphate => N-Acetyl-alpha-D-glucosamine 1-phosphate. Acetyl-CoA + alpha-D-Glucosamine 1-phosphate <=> CoA + N-Acetyl-alpha-D-glucosamine 1-phosphate (R05332, EC 2.3.1.157). Catalysed by bifunctional UDP-N-acetylglucosamine pyrophosphorylase / glucosamine-1-phosphate N-acetyltransferase: BK011_02065.
(4) N-Acetyl-alpha-D-glucosamine 1-phosphate => UDP-N-acetyl-alpha-D-glucosamine. UTP + N-Acetyl-alpha-D-glucosamine 1-phosphate <=> Diphosphate + UDP-N-acetyl-alpha-D-glucosamine (R00416, EC 2.7.7.23). Catalysed by bifunctional UDP-N-acetylglucosamine pyrophosphorylase / glucosamine-1-phosphate N-acetyltransferase: BK011_02065.

## Reaction sequence 2
(1) alpha-D-Glucose => alpha-D-Glucose 6-phosphate. ATP + alpha-D-Glucose <=> ADP + alpha-D-Glucose 6-phosphate (R01786, EC 2.7.1.2). Catalysed by glucokinase: BK011_01070.
(2) alpha-D-Glucose 6-phosphate <=> D-Glucose 1-phosphate. D-Glucose 1-phosphate <=> alpha-D-Glucose 6-phosphate (R00959, EC 5.4.2.2). Catalysed by phosphoglucomutase: BK011_05115.
(3) D-Glucose 1-phosphate <=> UDP-glucose. UTP + D-Glucose 1-phosphate <=> Diphosphate + UDP-glucose (R00289, EC 2.7.7.9). Catalysed by UTP--glucose-1-phosphate uridylyltransferase: BK011_00070.

## Reaction sequence 3
(1) alpha-D-Galactose => alpha-D-Galactose 1-phosphate. ATP + alpha-D-Galactose <=> ADP + alpha-D-Galactose 1-phosphate (R01092, EC 2.7.1.6). Catalysed by galactokinase: BK011_08650.
(2) alpha-D-Galactose 1-phosphate <=> UDP-alpha-D-galactose. UDP-glucose + alpha-D-Galactose 1-phosphate <=> D-Glucose 1-phosphate + UDP-alpha-D-galactose (R00955, EC 2.7.7.12). Catalysed by UDPglucose--hexose-1-phosphate uridylyltransferase: BK011_08655.

## Further reactions
* 1,6-Anhydro-N-acetyl-beta-muramate => N-Acetylmuramic acid 6-phosphate. ATP + 1,6-Anhydro-N-acetyl-beta-muramate + H2O <=> ADP + N-Acetylmuramic acid 6-phosphate (R12755, EC 2.7.1.170). Catalysed by anhydro-N-acetylmuramic acid kinase: BK011_10295.
* D-Fructose 6-phosphate <=> D-Mannose 6-phosphate. D-Mannose 6-phosphate <=> D-Fructose 6-phosphate (R00772, EC 5.3.1.8). Catalysed by mannose-6-phosphate isomerase: BK011_02530.
* UDP-glucose <=> UDP-alpha-D-galactose (R00291, EC 5.1.3.2). Catalysed by UDP-glucose 4-epimerase: BK011_01950.
* D-Glucosamine 6-phosphate => D-Fructose 6-phosphate. D-Glucosamine 6-phosphate + H2O <=> D-Fructose 6-phosphate + Ammonia (R00765, EC 3.5.99.6). Catalysed by glucosamine-6-phosphate deaminase: BK011_10190.
* Chitin => N-Acetyl-D-glucosamine. Chitin + H2O <=> N-Acetyl-D-glucosamine + Chitin (R01206, EC 3.2.1.14). Catalysed by chitinase: BK011_05930.
* Chitin => Chitobiose. Chitin + H2O <=> Chitobiose + Chitin (R02334, EC 3.2.1.14). Catalysed by chitinase: BK011_05930.
* Chitobiose => N-Acetyl-D-glucosamine. Chitobiose + H2O <=> 2 N-Acetyl-D-glucosamine (R00022, EC 3.2.1.52). Catalysed by beta-N-acetylhexosaminidase: BK011_10205; hexosaminidase: BK011_02055.
* N-Acetylmuramic acid 6-phosphate <=> N-Acetyl-D-glucosamine 6-phosphate. (R)-Lactate + N-Acetyl-D-glucosamine 6-phosphate <=> N-Acetylmuramic acid 6-phosphate + H2O (R08555, EC 4.2.1.126). Catalysed by N-acetylmuramic acid 6-phosphate etherase: BK011_10195.
* alpha-D-Glucose 6-phosphate <=> beta-D-Fructose 6-phosphate (R02740, EC 5.3.1.9). Catalysed by glucose-6-phosphate isomerase: BK011_00210.
* alpha-D-Glucose 6-phosphate <=> D-Fructose 6-phosphate (R13199, EC 5.3.1.9). Catalysed by glucose-6-phosphate isomerase: BK011_00210.
* D-Glucose 1-phosphate <=> ADP-glucose. ATP + D-Glucose 1-phosphate <=> Diphosphate + ADP-glucose (R00948, EC 2.7.7.27). Catalysed by glucose-1-phosphate adenylyltransferase: BK011_06175.
* D-Glucose 1-phosphate => dTDP-glucose. dTTP + D-Glucose 1-phosphate <=> Diphosphate + dTDP-glucose (R02328, EC 2.7.7.24). Catalysed by glucose-1-phosphate thymidylyltransferase: BK011_02390.
* D-Fructose => D-Fructose 6-phosphate. ATP + D-Fructose <=> ADP + D-Fructose 6-phosphate (R00760, EC 2.7.1.4). Catalysed by fructokinase: BK011_09190.

This pathway is Amino sugar and nucleotide sugar metabolism - Tenericutes bacterium MZ-XQ.
KEGG pathway tbz00520
Class: Metabolism > Glycan biosynthesis and metabolism

## Modules complete in this genome
* UDP-Glc biosynthesis, Glc => UDP-Glc (M00549)
* UDP-Gal biosynthesis, Gal => UDP-Gal (M00554)
* UDP-GlcNAc biosynthesis, prokaryotes, Fru-6P => UDP-GlcNAc (M00909)
